Siroheme biosynthesis in Chryseobacterium antibioticum

Class: Porphyrin-containing compound metabolism. Proteins placed by automatic annotation (unreviewed entries).

Sub-pathway: sirohydrochlorin from precorrin-2
Step 1 of 1: precorrin-2 dehydrogenase (EC 1.3.1.76). Genes: HHL23_08305 (A0A7Y0AM89)
  precorrin-2 + NAD(+) = sirohydrochlorin + NADH + 2 H(+) [RHEA:15613]
